A KEGG organism pathway
Organism: Neisseria arctica (Prokaryotes > Bacteria > Betaproteobacteria > Neisseria)
Genes are placed on KEGG's reference pathway by orthology. The organism may not use every step.

[Reactions]
- L-Aspartate => 4-Phospho-L-aspartate. ATP + L-Aspartate <=> ADP + 4-Phospho-L-aspartate (R00480, EC 2.7.2.4). Catalysed by aspartate kinase: LVJ86_09400.
- Sulfate => Adenylyl sulfate. ATP + Sulfate <=> Diphosphate + Adenylyl sulfate (R00529, EC 2.7.7.4). Catalysed by sulfate adenylyltransferase subunit 1: LVJ86_03410; sulfate adenylyltransferase subunit 2: cysD (LVJ86_03480).
- Pyruvate + L-Aspartate 4-semialdehyde => (2S,4S)-4-Hydroxy-2,3,4,5-tetrahydrodipicolinate. L-Aspartate 4-semialdehyde + Pyruvate <=> (2S,4S)-4-Hydroxy-2,3,4,5-tetrahydrodipicolinate + H2O (R10147, EC 4.3.3.7). Catalysed by 4-hydroxy-tetrahydrodipicolinate synthase: dapA (LVJ86_08140).
- (2S,4S)-4-Hydroxy-2,3,4,5-tetrahydrodipicolinate => 2,3,4,5-Tetrahydrodipicolinate. 2,3,4,5-Tetrahydrodipicolinate + NAD+ + H2O <=> (2S,4S)-4-Hydroxy-2,3,4,5-tetrahydrodipicolinate + NADH + H+ (R04198, EC 1.17.1.8). Catalysed by 4-hydroxy-tetrahydrodipicolinate reductase: dapB (LVJ86_00930).
- (2S,4S)-4-Hydroxy-2,3,4,5-tetrahydrodipicolinate => 2,3,4,5-Tetrahydrodipicolinate. 2,3,4,5-Tetrahydrodipicolinate + NADP+ + H2O <=> (2S,4S)-4-Hydroxy-2,3,4,5-tetrahydrodipicolinate + NADPH + H+ (R04199, EC 1.17.1.8). Catalysed by 4-hydroxy-tetrahydrodipicolinate reductase: dapB.

[Other genes on the map]
- asd (LVJ86_09700): aspartate-semialdehyde dehydrogenase [K00133; EC 1.2.1.11]

Name of this pathway: Monobactam biosynthesis - Neisseria arctica
KEGG pathway naw00261
Class: Metabolism > Biosynthesis of other secondary metabolites
